Glycine biosynthesis in Ramlibacter agri

Class: Amino-acid biosynthesis. Proteins placed by automatic annotation (unreviewed entries).

Sub-pathway: glycine from L-serine
Step 1 of 1: glycine hydroxymethyltransferase (EC 2.1.2.1). Genes: glyA (HHL11_15335, A0A848H6I9)
  (6R)-5,10-methylene-5,6,7,8-tetrahydrofolate + glycine + H2O = (6S)-5,6,7,8-tetrahydrofolate + L-serine [RHEA:15481]
